One subsystem of EMBL GEMs Sporocytophaga myxococcoides DSM 11118, a genome-scale metabolic model of Sporocytophaga myxococcoides DSM 11118: 3 reactions and 2 genes.
The model file names no subsystems; reactions are grouped by the subsystem or pathway that their identifiers have in BiGG, VMH, KEGG or MetaCyc, so a group may be only a fragment of its pathway.

reaction | equation | compartment | EC | gene rule | PMID
DCMP deaminase | DCMP + H+ + H2O <=> DUMP + Ammonium | cytosol | 3.5.4.12 | WP_028980924.1 | -
ITP:cytidine 5'-phosphotransferase | Cytidine + ITP => CMP + H+ + IDP | cytosol | 2.7.1.48 | WP_028978768.1 | -
Uridine kinase (ITP:Uridine) | ITP + Uridine => H+ + IDP + UMP | cytosol | 2.7.1.48 | WP_028978768.1 | -

Genes: WP_028980924.1, WP_028978768.1

Subsystem: Pyrimidine metabolism